Fatty acid metabolism in Sylvia borin

Class: Lipid metabolism. Proteins placed by automatic annotation (unreviewed entries).

Member: palmitoyl-CoA hydrolase (EC 3.1.2.2). Genes: Acot11 (SYLBOR_R00155, A0A7L1FLS9)
  hexadecanoyl-CoA + H2O = hexadecanoate + CoA + H(+) [RHEA:16645]
  tetradecanoyl-CoA + H2O = tetradecanoate + CoA + H(+) [RHEA:40119]
  dodecanoyl-CoA + H2O = dodecanoate + CoA + H(+) [RHEA:30135]
  butanoyl-CoA + H2O = butanoate + CoA + H(+) [RHEA:40111]
Other members. Genes: Tmem189 (SYLBOR_R13852, A0A7L1ETS6)
